# External stimuli response > light > UV-A/blue light > cryptochrome-mediated photoperception

Organism: Marchantia polymorpha
Source: MapMan bin assignment (MapMan store resource 538)

External stimuli response > light > UV-A/blue light > cryptochrome-mediated photoperception > cryptochrome photoreceptor (CRY) (1):
- mapoly0094s0027

External stimuli response > light > UV-A/blue light > cryptochrome-mediated photoperception > cryptochrome-DASH photoreceptor (CRYD) (1):
- mapoly0002s0311

External stimuli response > light > UV-A/blue light > cryptochrome-mediated photoperception > bHLH-XII-class regulatory cryptochrome-binding protein (2):
mapoly0037s0007 mapoly0038s0058

Identifier: 26.1.2.1
Parent bin: External stimuli response > light > UV-A/blue light
Child terms with annotated genes: External stimuli response > light > UV-A/blue light > cryptochrome-mediated photoperception > cryptochrome photoreceptor (CRY) (1); External stimuli response > light > UV-A/blue light > cryptochrome-mediated photoperception > cryptochrome-DASH photoreceptor (CRYD) (1); External stimuli response > light > UV-A/blue light > cryptochrome-mediated photoperception > bHLH-XII-class regulatory cryptochrome-binding protein (2)
